1944636.3 (emmamglass/ProbioticsAndWomensHealth): Chlorocyclohexane and chlorobenzene degradation
Organism: Parabacteroides provencensis
5 reactions and 4 genes.
The model file names no subsystems; reactions are grouped by the subsystem or pathway that their identifiers have in BiGG, VMH, KEGG or MetaCyc, so a group may be only a fragment of its pathway.
Gene identifiers with a prefix, such as lgl:AO203_08880, appear to be sequence matches in KEGG and can belong to other species.

1. 4-carboxymethylenebut-2-en-4-olide lactonohydrolase (rxn38509_c), EC 3.1.1.45
   trans-4-Carboxymethylenebut-2-en-4-olide + H2O <=> Maleylacetate + H+  (cytosol)
   Genes: lgl:AO203_08880 or thc:TCCBUS3UF1_17280 or rhz:RHPLAN_34570 or llu:AKJ09_01258

2. 4-Carboxymethylenebut-2-en-4-olide lactonohydrolase (rxn38059_c), EC 3.1.1.45
   4-Carboxymethylenebut-2-en-4-olide + H2O <=> H+ + Maleylacetate  (cytosol)
   Genes: lgl:AO203_08880 or thc:TCCBUS3UF1_17280 or rhz:RHPLAN_34570 or llu:AKJ09_01258

3. 4-carboxymethylenebut-2-en-4-olide lactonohydrolase (rxn04650_c), EC 3.1.1.45
   2,5-Dichloro-carboxymethylenebut-2-en-4-olide + H2O => 2,5-Dichloro-4-oxohex-2-enedioate + H+  (cytosol)
   Genes: lgl:AO203_08880 or thc:TCCBUS3UF1_17280 or rhz:RHPLAN_34570 or llu:AKJ09_01258

4. 2,3,5-trichlorodienelactone lactonohydrolase (rxn15998_c), EC 3.1.1.45
   2,3,5-Trichlorodienelactone + H2O => 2,3,5-Trichloromaleylacetate + H+  (cytosol)
   Genes: lgl:AO203_08880 or thc:TCCBUS3UF1_17280 or rhz:RHPLAN_34570 or llu:AKJ09_01258

5. Protoanemonin lactonohydrolase (rxn03800_c), EC 3.1.1.45
   Protoanemonin + H2O <=> cis-Acetylacrylate + H+  (cytosol)
   Genes: lgl:AO203_08880 or thc:TCCBUS3UF1_17280 or rhz:RHPLAN_34570 or llu:AKJ09_01258

Genes: lgl:AO203_08880, thc:TCCBUS3UF1_17280, rhz:RHPLAN_34570, llu:AKJ09_01258